Organism: Populus trichocarpa
Source: PlantGSEA

Genes (4):
- Potri.006G250300
- Potri.006G250400
- Potri.018G030700
- Potri.018G030900

Gene set: KEGG_GTP-BINDING_NUCLEAR_PROTEIN_RAN
GTP-binding nuclear protein Ran
